L-phenylalanine biosynthesis in Actinokineospora alba

Class: Amino-acid biosynthesis. Proteins placed by automatic annotation (unreviewed entries).

Sub-pathway: phenylpyruvate from prephenate
Step 1 of 1: prephenate dehydratase (EC 4.2.1.51). Genes: pheA (SAMN05192558_12324, A0A1H0WLG9)
  prephenate + H(+) = 3-phenylpyruvate + CO2 + H2O [RHEA:21648]
